One subsystem of EMBL GEMs Deinococcus ficus DSM 19119, a genome-scale metabolic model of Deinococcus ficus DSM 19119: 10 reactions and 7 genes.
The model file names no subsystems; reactions are grouped by the subsystem or pathway that their identifiers have in BiGG, VMH, KEGG or MetaCyc, so a group may be only a fragment of its pathway.

1. 3  nucleotidase  3  AMP, EC 3.1.3.6
   H2O + 3'-AMP -> Adenosine + Phosphate  (cytosol)
   Genes: WP_027462911.1

2. 3  nucleotidase  3  UMP, EC 3.1.3.6
   H2O + 3'-UMP -> Phosphate + Uridine  (cytosol)
   Genes: WP_027462911.1

3. 3  nucleotidase  3  cMP, EC 3.1.3.6
   H2O + 3'-cmp -> Cytidine + Phosphate  (cytosol)
   Genes: WP_027462911.1

4. 3  nucleotidase  guanosine 3  phosphate, EC 3.1.3.6
   H2O + 3'-GMP -> Guanosine + Phosphate  (cytosol)
   Genes: WP_027462911.1

5. Deoxycytidine kinase, EC 2.7.1.145, 2.7.1.213, 2.7.1.74
   ATP + Deoxycytidine -> ADP + DCMP + H+  (cytosol)
   Genes: WP_027464115.1

6. Deoxyinosine kinase
   ATP + Deoxyinosine -> ADP + DIMP  (cytosol)
   Genes: WP_022800869.1

7. NAD kinase  dTTP, EC 2.7.1.23
   DTTP + NAD+ -> DTDP + H+ + NADP+  (cytosol)

8. Phosphoribosylformylglycinamidine synthase, EC 6.3.5.3
   ATP + N2-Formyl-N1-(5-phospho-D-ribosyl)glycinamide + L-Glutamine + H2O -> ADP + 2-(Formamido)-N1-(5-phospho-D-ribosyl)acetamidine + L-Glutamate + 2 H+ + Phosphate  (cytosol)
   Genes: WP_022800588.1 and WP_027463287.1 and WP_027463288.1

9. Phosphoribosylaminoimidazole synthetase, EC 6.3.3.1
   ATP + 2-(Formamido)-N1-(5-phospho-D-ribosyl)acetamidine -> ADP + 5-amino-1-(5-phospho-D-ribosyl)imidazole + H+ + Phosphate  (cytosol)
   Genes: WP_027462518.1

10. Uricase, EC 1.7.3.3
   2 H2O + O2 + Urate -> Allantoin + CO2 + Hydrogen peroxide  (cytosol)

Subsystem: Nucleotides and nucleic acids